A KEGG organism pathway
Organism: Leptotrichia mesophila (Prokaryotes > Bacteria > Fusobacteriota > Leptotrichia)
Derived from the reference map by orthology, which does not show that the pathway is active here.
Only part of this genome's gene assignments is listed here.

[Reactions]
- Acetyl-CoA <=> Acetyl phosphate. Acetyl-CoA + Orthophosphate <=> CoA + Acetyl phosphate (R00230, EC 2.3.1.8). Catalysed by phosphate acetyltransferase: pta (AB8B23_10455).

Name of this pathway: Taurine and hypotaurine metabolism - Leptotrichia mesophila
KEGG pathway lmes00430
Class: Metabolism > Metabolism of other amino acids

[Modules complete in this genome]
- Phosphate acetyltransferase-acetate kinase pathway, acetyl-CoA => acetate (M00579)
